Pyridoxal 5'-phosphate salvage in Candida albicans WO-1

Class: Cofactor metabolism. Proteins placed by automatic annotation (unreviewed entries).

Sub-pathway: pyridoxal 5'-phosphate from pyridoxine 5'-phosphate
Step 1 of 1: pyridoxal 5'-phosphate synthase (EC 1.4.3.5). Genes: CAWG_01794 (C4YLS5)
  pyridoxine 5'-phosphate + O2 = pyridoxal 5'-phosphate + H2O2 [RHEA:15149]
  pyridoxamine 5'-phosphate + O2 + H2O = pyridoxal 5'-phosphate + H2O2 + NH4(+) [RHEA:15817]
